Organism: Castellaniella defragrans 65Phen. Proteins placed by automatic annotation (unreviewed entries).

Sub-pathway: (R)-pantoate from 3-methyl-2-oxobutanoate
Step 1 of 2: 3-methyl-2-oxobutanoate hydroxymethyltransferase (EC 2.1.2.11). Genes: panB (BN940_02646, W8X8F9)
  (6R)-5,10-methylene-5,6,7,8-tetrahydrofolate + 3-methyl-2-oxobutanoate + H2O = 2-dehydropantoate + (6S)-5,6,7,8-tetrahydrofolate [RHEA:11824]
Step 2 of 2: 2-dehydropantoate 2-reductase (EC 1.1.1.169). Genes: BN940_06171 (W8WVJ4), BN940_00721 (W8X883)
  (R)-pantoate + NADP(+) = 2-dehydropantoate + NADPH + H(+) [RHEA:16233]

Sub-pathway: beta-alanine from L-aspartate
Step 1 of 1: aspartate 1-decarboxylase (EC 4.1.1.11). Genes: panD (BN940_12016, W8X542)
  L-aspartate + H(+) = beta-alanine + CO2 [RHEA:19497]

Sub-pathway: (R)-pantothenate from (R)-pantoate and beta-alanine
Step 1 of 1: pantoate--beta-alanine ligase (AMP-forming) (EC 6.3.2.1). Genes: panC (BN940_03581, W8X2J0)
  (R)-pantoate + beta-alanine + ATP = (R)-pantothenate + AMP + diphosphate + H(+) [RHEA:10912]

Pathway: (R)-pantothenate biosynthesis (cofactor biosynthesis) in Castellaniella defragrans 65Phen.
